# Cyanoamino acid metabolism - Sutcliffiella horikoshii
KEGG pathway bhk00460
Organism: Sutcliffiella horikoshii (Prokaryotes > Bacteria > Bacilli > Sutcliffiella)
Genes are placed on KEGG's reference pathway by orthology. The organism may not use every step.
Class: Metabolism > Metabolism of other amino acids

Reactions
* L-Asparagine => L-Aspartate. L-Asparagine + H2O <=> L-Aspartate + Ammonia (R00485, EC 3.5.1.1). Catalysed by L-asparaginase: B4U37_12945.
* 3-Cyano-L-alanine => gamma-Glutamyl-beta-cyanoalanine. 3-Cyano-L-alanine + L-Glutamate <=> gamma-Glutamyl-beta-cyanoalanine + H2O (R03970, EC 2.3.2.2). Catalysed by gamma-glutamyltranspeptidase / glutathione hydrolase: B4U37_20255.
* 3-Aminopropiononitrile => gamma-Glutamyl-beta-aminopropiononitrile. 3-Aminopropiononitrile + L-Glutamate <=> gamma-Glutamyl-beta-aminopropiononitrile + H2O (R03971, EC 2.3.2.2). Catalysed by gamma-glutamyltranspeptidase / glutathione hydrolase: B4U37_20255.
* Dhurrin => (S)-4-Hydroxymandelonitrile. Dhurrin + H2O <=> (S)-4-Hydroxymandelonitrile + beta-D-Glucose (R10035, EC 3.2.1.21). Catalysed by beta-glucosidase: B4U37_18745; beta-glucosidase: B4U37_18160.
* Glycine <=> L-Serine. 5,10-Methylenetetrahydrofolate + Glycine + H2O <=> Tetrahydrofolate + L-Serine (R00945, EC 2.1.2.1). Catalysed by glycine hydroxymethyltransferase: B4U37_20415.
* Prunasin => Mandelonitrile. Prunasin + H2O <=> Mandelonitrile + D-Glucose (R02558, EC 3.2.1.21). Catalysed by beta-glucosidase: B4U37_18745; beta-glucosidase: B4U37_18160.
* Amygdalin => Prunasin. Prunasin + D-Glucose <=> Amygdalin + H2O (R02985, EC 3.2.1.21). Catalysed by beta-glucosidase: B4U37_18745; beta-glucosidase: B4U37_18160.
* Lotaustralin => (2R)-2-Hydroxy-2-methylbutanenitrile. Lotaustralin + H2O <=> (2R)-2-Hydroxy-2-methylbutanenitrile + beta-D-Glucose (R10039, EC 3.2.1.21). Catalysed by beta-glucosidase: B4U37_18745; beta-glucosidase: B4U37_18160.
* Linamarin => Acetone cyanohydrin. Linamarin + H2O <=> Acetone cyanohydrin + beta-D-Glucose (R10040, EC 3.2.1.21). Catalysed by beta-glucosidase: B4U37_18745; beta-glucosidase: B4U37_18160.
